One carbon pool by folate - Nitratidesulfovibrio vulgaris Miyazaki F
KEGG pathway dvm00670
Organism: Nitratidesulfovibrio vulgaris Miyazaki F (Prokaryotes > Bacteria > Thermodesulfobacteriota > Nitratidesulfovibrio)
The steps and any description are KEGG's general ones. This genome's genes are matched to them by orthology.
Class: Metabolism > Metabolism of cofactors and vitamins

[C1-unit interconversion, prokaryotes (module M00140, partly present)]
Step 1: Tetrahydrofolate <=> 5,10-Methylenetetrahydrofolate. 5,10-Methylenetetrahydrofolate + Glycine + H2O <=> Tetrahydrofolate + L-Serine (R00945, EC 2.1.2.1). Catalysed by glycine hydroxymethyltransferase: DvMF_3097.
Step 2: 5,10-Methylenetetrahydrofolate <=> 5,10-Methenyltetrahydrofolate. 5,10-Methylenetetrahydrofolate + NADP+ <=> 5,10-Methenyltetrahydrofolate + NADPH (R01220, EC 1.5.1.5). Catalysed by methylenetetrahydrofolate dehydrogenase (NADP+) / methenyltetrahydrofolate cyclohydrolase: DvMF_1809.
Step 3: 5,10-Methenyltetrahydrofolate <=> 10-Formyltetrahydrofolate. 5,10-Methenyltetrahydrofolate + H2O <=> 10-Formyltetrahydrofolate + H+ (R01655, EC 3.5.4.9). Catalysed by methylenetetrahydrofolate dehydrogenase (NADP+) / methenyltetrahydrofolate cyclohydrolase: DvMF_1809.
Step 4: 10-Formyltetrahydrofolate <=> Tetrahydrofolate. Reaction R00943. No gene is listed for this step.

[Further reactions]
5-Methyltetrahydrofolate <=> Tetrahydrofolate. 5-Methyltetrahydrofolate + L-Homocysteine <=> Tetrahydrofolate + L-Methionine (R00946, EC 2.1.1.13). Catalysed by 5-methyltetrahydrofolate--homocysteine methyltransferase: DvMF_0476.
Tetrahydrofolate <=> 5,10-Methylenetetrahydrofolate. [Protein]-S8-aminomethyldihydrolipoyllysine + Tetrahydrofolate <=> Dihydrolipoylprotein + 5,10-Methylenetetrahydrofolate + Ammonia (R04125, EC 2.1.2.10). Catalysed by glycine cleavage system T protein (aminomethyltransferase): DvMF_0341.
5,10-Methylenetetrahydrofolate <=> Tetrahydrofolate. 5,10-Methylenetetrahydrofolate + dUMP + NADPH + H+ <=> Tetrahydrofolate + dTMP + NADP+ (R06613, EC 2.1.1.148). Catalysed by thymidylate synthase (FAD): DvMF_3206.
5,10-Methylenetetrahydrofolate => 5-Methyltetrahydrofolate. 5-Methyltetrahydrofolate + NAD+ <=> 5,10-Methylenetetrahydrofolate + NADH + H+ (R07168, EC 1.5.1.54). Catalysed by methylenetetrahydrofolate reductase (NADH): DvMF_3034.
5,10-Methenyltetrahydrofolate => Folinic acid. Folinic acid <=> 5,10-Methenyltetrahydrofolate + H2O (R02300, EC 2.1.2.10). Catalysed by glycine cleavage system T protein (aminomethyltransferase): DvMF_0341.
Folinic acid => 5,10-Methenyltetrahydrofolate. ATP + Folinic acid + H+ <=> ADP + Orthophosphate + 5,10-Methenyltetrahydrofolate (R02301, EC 6.3.3.2). Catalysed by 5-formyltetrahydrofolate cyclo-ligase: DvMF_2318.
5,10-Methenyltetrahydrofolate => Tetrahydrofolate. 5'-Phosphoribosylglycinamide + 5,10-Methenyltetrahydrofolate + H2O <=> 5'-Phosphoribosyl-N-formylglycinamide + Tetrahydrofolate (R04326, EC 2.1.2.2). Catalysed by phosphoribosylglycinamide formyltransferase 1: DvMF_2769.
10-Formyltetrahydrofolate => Tetrahydrofolate. 10-Formyltetrahydrofolate + H2O <=> Formate + Tetrahydrofolate (R00944, EC 3.5.1.10). Catalysed by formyltetrahydrofolate deformylase: DvMF_0189.
10-Formyltetrahydrofolate => Tetrahydrofolate. L-Methionyl-tRNA + 10-Formyltetrahydrofolate <=> Tetrahydrofolate + N-Formylmethionyl-tRNA (R03940, EC 2.1.2.9). Catalysed by methionyl-tRNA formyltransferase: DvMF_2040.
10-Formyltetrahydrofolate <=> Tetrahydrofolate. 10-Formyltetrahydrofolate + 5'-Phosphoribosylglycinamide <=> Tetrahydrofolate + 5'-Phosphoribosyl-N-formylglycinamide (R04325, EC 2.1.2.2). Catalysed by phosphoribosylglycinamide formyltransferase 1: DvMF_2769.
10-Formyltetrahydrofolate <=> Tetrahydrofolate. 10-Formyltetrahydrofolate + 1-(5'-Phosphoribosyl)-5-amino-4-imidazolecarboxamide <=> Tetrahydrofolate + 1-(5'-Phosphoribosyl)-5-formamido-4-imidazolecarboxamide (R04560, EC 2.1.2.3). Catalysed by phosphoribosylaminoimidazolecarboxamide formyltransferase / IMP cyclohydrolase: DvMF_1942, DvMF_1946.

[Modules complete in this genome]
Glycine cleavage system (M00621)
